Aminosugar metabolism in Escherichia coli ERR2221227
Subsystem of AGORA2 Escherichia coli ERR2221227, a genome-scale metabolic model of Escherichia coli ERR2221227, version 2.01. It holds 13 reactions and 14 genes.

1. N-Acetylneuraminate lyase, EC 4.1.3.3
   N-acetylneuraminate -> N-acetyl-D-mannosamine + Pyruvate  (cytosol)
   Genes: ERR2221227.contigs.RAST.CDS.3293

2. N-Acetyl-D-Mannosamine Kinase, EC 2.7.1.60
   N-acetyl-D-mannosamine + ATP -> N-acetyl-D-mannosamine 6-phosphate(2-) + ADP + proton  (cytosol)
   Genes: ERR2221227.contigs.RAST.CDS.3296

3. N-acetylmannosamine 6-phosphate epimerase, EC 5.1.3.9
   N-acetyl-D-mannosamine 6-phosphate(2-) <-> N-acetyl-D-glucosamine 6-phosphate(2-)  (cytosol)
   Genes: ERR2221227.contigs.RAST.CDS.3295

4. N-Acetylglucosamine-6-Phosphate Deacetylase, EC 3.5.1.25
   N-acetyl-D-glucosamine 6-phosphate(2-) + Water -> Acetate + D-Glucosamine 6-phosphate  (cytosol)
   Genes: ERR2221227.contigs.RAST.CDS.2627

5. Glucosamine-6-Phosphate Deaminase, EC 3.5.99.6
   D-Glucosamine 6-phosphate + Water -> D-Fructose 6-phosphate + Ammonium  (cytosol)
   Genes: ERR2221227.contigs.RAST.CDS.2628

6. Glutamine-Fructose-6-Phosphate Transaminase, EC 2.6.1.16
   D-Fructose 6-phosphate + L-glutamine -> D-Glucosamine 6-phosphate + L-glutamate  (cytosol)
   Genes: ERR2221227.contigs.RAST.CDS.4331

7. UDP-N-acetyl-D-glucosamine 2-epimerase (Hydrolysis), EC 3.2.1.183, 5.1.3.14, 5.1.3.7
   Water + UDP-N-acetyl-alpha-D-glucosamine(2-) <-> N-acetyl-D-mannosamine + proton + UDP  (cytosol)
   Genes: ERR2221227.contigs.RAST.CDS.3640

8. UDP-N-Acetylglucosamine Diphosphorylase, EC 2.7.7.23
   N-Acetyl-D-glucosamine 1-phosphate + proton + UTP -> Diphosphate + UDP-N-acetyl-alpha-D-glucosamine(2-)  (cytosol)
   Genes: ERR2221227.contigs.RAST.CDS.4330 and ERR2221227.contigs.RAST.CDS.4330

9. UDP-N-acetylglucosamine 2-epimerase, EC 5.1.3.14
   UDP-N-acetyl-alpha-D-glucosamine(2-) <-> UDP-N-acetyl-D-mannosamine  (cytosol)
   Genes: ERR2221227.contigs.RAST.CDS.3640

10. UDP-N-acetyl-D-mannosamine oxidoreductase, EC 1.1.1.336
   Water + 2 Nicotinamide adenine dinucleotide + UDP-N-acetyl-D-mannosamine -> 3 proton + 2 Nicotinamide adenine dinucleotide - reduced + UDP-N-acetyl-D-mannosaminouronate  (cytosol)
   Genes: ERR2221227.contigs.RAST.CDS.3641

11. UDP-N-Acetylglucosamine 4-Epimerase, EC 5.1.3.7
   UDP-N-acetyl-alpha-D-glucosamine(2-) <-> UDP-N-acetyl-D-galactosamine(2-)  (cytosol)
   Genes: ERR2221227.contigs.RAST.CDS.3097 or (ERR2221227.contigs.RAST.CDS.3097 or ERR2221227.contigs.RAST.CDS.959 or ERR2221227.contigs.RAST.CDS.1431)

12. UDP-N-acetylglucosamine acyltransferase, EC 2.3.1.129
   (R)-3-Hydroxytetradecanoyl-[acyl-carrier protein] + UDP-N-acetyl-alpha-D-glucosamine(2-) <-> acyl carrier protein + UDP-3-O-(3-hydroxytetradecanoyl)-N-acetylglucosamine  (cytosol)
   Genes: ERR2221227.contigs.RAST.CDS.3067

13. UDP-N-acetylglucosamine 1-carboxyvinyltransferase (EC 2.5.1.7)
   Phosphoenolpyruvate + UDP-N-acetyl-alpha-D-glucosamine(2-) <-> hydrogenphosphate + UDP-N-acetyl-3-O-(1-carboxyvinyl)-D-glucosamine  (cytosol)
   Genes: ERR2221227.contigs.RAST.CDS.3323

Genes: ERR2221227.contigs.RAST.CDS.3293, ERR2221227.contigs.RAST.CDS.2627, ERR2221227.contigs.RAST.CDS.3295, ERR2221227.contigs.RAST.CDS.3296, ERR2221227.contigs.RAST.CDS.2628, ERR2221227.contigs.RAST.CDS.4331, ERR2221227.contigs.RAST.CDS.3641, ERR2221227.contigs.RAST.CDS.3640, ERR2221227.contigs.RAST.CDS.3097, ERR2221227.contigs.RAST.CDS.959, ERR2221227.contigs.RAST.CDS.1431, ERR2221227.contigs.RAST.CDS.3067, ERR2221227.contigs.RAST.CDS.3323, ERR2221227.contigs.RAST.CDS.4330